Pathway: C5-Branched dibasic acid metabolism - Bifidobacterium asteroides
KEGG pathway bast00660
Organism: Bifidobacterium asteroides (Prokaryotes > Bacteria > Actinomycetota > Bifidobacterium)
Projected from a reference pathway through KEGG orthologs, so not all of it need apply to this organism.
Class: Metabolism > Carbohydrate metabolism

## Isoleucine biosynthesis, pyruvate => 2-oxobutanoate (module M00535, partly present)
Step 1: Pyruvate => (R)-2-Methylmalate. Reaction R07399. No gene is listed for this step.
Step 2: (R)-2-Methylmalate <=> 2-Methylmaleate. (R)-2-Methylmalate <=> 2-Methylmaleate + H2O (R03896, EC 4.2.1.35). Catalysed by 3-isopropylmalate/(R)-2-methylmalate dehydratase large subunit: BAST_0297; 3-isopropylmalate/(R)-2-methylmalate dehydratase small subunit: BAST_0298.
Step 3: 2-Methylmaleate <=> D-erythro-3-Methylmalate. 2-Methylmaleate + H2O <=> D-erythro-3-Methylmalate (R03898, EC 4.2.1.35). Catalysed by 3-isopropylmalate/(R)-2-methylmalate dehydratase large subunit: BAST_0297; 3-isopropylmalate/(R)-2-methylmalate dehydratase small subunit: BAST_0298.
Step 4: D-erythro-3-Methylmalate <=> 2-Oxobutanoate. 2-Oxobutanoate + CO2 + NADH + H+ <=> D-erythro-3-Methylmalate + NAD+ (R00994, EC 1.1.1.85). Catalysed by 3-isopropylmalate dehydrogenase: BAST_0392.

## Further reactions
- Pyruvate => (S)-2-Acetolactate. (S)-2-Acetolactate + CO2 <=> 2 Pyruvate (R00226, EC 2.2.1.6). Catalysed by acetolactate synthase I/II/III large subunit: BAST_0341; acetolactate synthase I/III small subunit: BAST_0340.
- Itaconate <=> Itaconyl-CoA. ATP + Itaconate + CoA <=> ADP + Orthophosphate + Itaconyl-CoA (R02404, EC 6.2.1.5). Catalysed by succinyl-CoA synthetase alpha subunit: BAST_0788; succinyl-CoA synthetase beta subunit: BAST_0789.
